A KEGG organism pathway
Organism: Chryseobacterium scophthalmum (Prokaryotes > Bacteria > Bacteroidota > Chryseobacterium)
Projected from a reference pathway through KEGG orthologs, so not all of it need apply to this organism.
Only part of this genome's gene assignments is listed here.

Reaction sequence 1
1. Dimethylallyl diphosphate + Isopentenyl diphosphate => Geranyl diphosphate. Dimethylallyl diphosphate + Isopentenyl diphosphate <=> Diphosphate + Geranyl diphosphate (R01658, EC 2.5.1.1). Catalysed by geranylgeranyl diphosphate synthase, type II: ACLB9Y_11470, ACLB9Y_11580.
2. Geranyl diphosphate + Isopentenyl diphosphate => trans,trans-Farnesyl diphosphate. Geranyl diphosphate + Isopentenyl diphosphate <=> Diphosphate + trans,trans-Farnesyl diphosphate (R02003, EC 2.5.1.10). Catalysed by geranylgeranyl diphosphate synthase, type II: ACLB9Y_11470, ACLB9Y_11580.
3. trans,trans-Farnesyl diphosphate + Isopentenyl diphosphate => Geranylgeranyl diphosphate. trans,trans-Farnesyl diphosphate + Isopentenyl diphosphate <=> Diphosphate + Geranylgeranyl diphosphate (R02061, EC 2.5.1.29). Catalysed by geranylgeranyl diphosphate synthase, type II: ACLB9Y_11470, ACLB9Y_11580.

Reaction sequence 2 (genes listed for only part of it)
1. Acetyl-CoA <=> Acetoacetyl-CoA. 2 Acetyl-CoA <=> CoA + Acetoacetyl-CoA (R00238, EC 2.3.1.9). Catalysed by acetyl-CoA C-acetyltransferase: ACLB9Y_06590.
2. Acetoacetyl-CoA + Acetyl-CoA => (S)-3-Hydroxy-3-methylglutaryl-CoA. (S)-3-Hydroxy-3-methylglutaryl-CoA + CoA <=> Acetyl-CoA + H2O + Acetoacetyl-CoA (R01978, EC 2.3.3.10). Catalysed by hydroxymethylglutaryl-CoA synthase: ACLB9Y_13005.
3. (S)-3-Hydroxy-3-methylglutaryl-CoA => (R)-Mevalonate. Reaction R02082.
4. (R)-Mevalonate => (R)-5-Phosphomevalonate. ATP + (R)-Mevalonate <=> ADP + (R)-5-Phosphomevalonate (R02245, EC 2.7.1.36). Catalysed by mevalonate kinase: ACLB9Y_06600.
5. (R)-5-Phosphomevalonate => (R)-5-Diphosphomevalonate. Reaction R03245.
6. (R)-5-Diphosphomevalonate => Isopentenyl diphosphate. ATP + (R)-5-Diphosphomevalonate <=> ADP + Orthophosphate + Isopentenyl diphosphate + CO2 (R01121, EC 4.1.1.33). Catalysed by diphosphomevalonate decarboxylase: ACLB9Y_12585.
7. Isopentenyl diphosphate <=> Dimethylallyl diphosphate (R01123, EC 5.3.3.2). Catalysed by isopentenyl-diphosphate Delta-isomerase: idi (ACLB9Y_05640).

Further reactions
- (S)-3-Hydroxy-3-methylglutaryl-CoA <=> (R)-Mevalonate. (R)-Mevalonate + CoA + 2 NAD+ <=> (S)-3-Hydroxy-3-methylglutaryl-CoA + 2 NADH + 2 H+ (R02081, EC 1.1.1.88). Catalysed by hydroxymethylglutaryl-CoA reductase: ACLB9Y_01580.
- trans,trans-Farnesyl diphosphate => di-trans,poly-cis-Undecaprenyl diphosphate. trans,trans-Farnesyl diphosphate + 8 Isopentenyl diphosphate <=> di-trans,poly-cis-Undecaprenyl diphosphate + 8 Diphosphate (R06447, EC 2.5.1.31). Catalysed by undecaprenyl diphosphate synthase: uppS (ACLB9Y_19605).
- trans,trans-Farnesyl diphosphate => all-trans-Octaprenyl diphosphate. trans,trans-Farnesyl diphosphate + 5 Isopentenyl diphosphate <=> all-trans-Octaprenyl diphosphate + 5 Diphosphate (R09248, EC 2.5.1.90). Catalysed by octaprenyl-diphosphate synthase: ACLB9Y_04370.

Name of this pathway: Terpenoid backbone biosynthesis - Chryseobacterium scophthalmum
KEGG pathway csco00900
Class: Metabolism > Metabolism of terpenoids and polyketides

Terpenoids, also known as isoprenoids, are a large class of natural products consisting of isoprene (C5) units. There are two biosynthetic pathways, the mevalonate pathway and the non-mevalonate pathway or the MEP/DOXP pathway, for the terpenoid building blocks: isopentenyl diphosphate (IPP) and dimethylallyl diphosphate (DMAPP). The action of prenyltransferases then generates higher-order building blocks: geranyl diphosphate (GPP), farsenyl diphosphate (FPP), and geranylgeranyl diphosphate (GGPP), which are the precursors of monoterpenoids (C10), sesquiterpenoids (C15), and diterpenoids (C20), respectively. Condensation of these building blocks gives rise to the precursors of sterols (C30) and carotenoids (C40). The MEP/DOXP pathway is absent in higher animals and fungi, but in green plants the MEP/DOXP and mevalonate pathways co-exist in separate cellular compartments. The MEP/DOXP pathway, operating in the plastids, is responsible for the formation of essential oil monoterpenes and linalyl acetate, some sesquiterpenes, diterpenes, and carotenoids and phytol. The mevalonate pathway, operating in the cytosol, gives rise to triterpenes, sterols, and most sesquiterpenes.

Modules complete in this genome
- C10-C20 isoprenoid biosynthesis, bacteria (M00364)
